# RNA processing > messenger ribonucleoparticle (mRNP) export > TREX/THO mRNP trafficking complex > THO subcomplex > component THOC5

Organism: Triticum dicoccoides
Source: MapMan bin assignment (PLAZA 5.0)

Genes assigned to this bin (2):
- TRIDC6AG049730
- TRIDC6BG058200

Identifier: 16.10.1.1.4
Parent bin: RNA processing > messenger ribonucleoparticle (mRNP) export > TREX/THO mRNP trafficking complex > THO subcomplex
